Myo-inositol biosynthesis in Caenorhabditis remanei

Class: Polyol metabolism. Proteins placed by automatic annotation (unreviewed entries).

Sub-pathway: myo-inositol from D-glucose 6-phosphate
Step 1 of 2: inositol-3-phosphate synthase (EC 5.5.1.4). Genes: CRE_01861 (E3LFX1), FL82_05470 (A0A261AW26)
  D-glucose 6-phosphate = 1D-myo-inositol 3-phosphate [RHEA:10716]
Step 2 of 2: inositol-phosphate phosphatase (EC 3.1.3.25). Genes: FL82_08446 (A0A261A7P2)
  a myo-inositol phosphate + H2O = myo-inositol + phosphate [RHEA:24056]
Step 2 of 2: inositol-phosphate phosphatase (EC 3.1.3.25); D-galactose 1-phosphate phosphatase (EC 3.1.3.94). Genes: Cre-ttx-7 (CRE_30179, E3NE15)
  a myo-inositol phosphate + H2O = myo-inositol + phosphate [RHEA:24056]
  alpha-D-galactose 1-phosphate + H2O = D-galactose + phosphate [RHEA:29315]
